Pathway: Galactose metabolism - Ylistrum balloti (Ballot's saucer scallop)
KEGG pathway yba00052
Organism: Ylistrum balloti (Ballot's saucer scallop) (Eukaryotes > Animals > other Protostomes > Mollusks)
The steps and any description are KEGG's general ones. This genome's genes are matched to them by orthology.
Only part of this genome's gene assignments is listed here.
Class: Metabolism > Carbohydrate metabolism

Reactions
  D-Galactose <=> Galactitol. D-Galactose + NADH + H+ <=> Galactitol + NAD+ (R01093, EC 1.1.1.21). Catalysed by aldehyde reductase: 132549323.
  D-Tagatose 6-phosphate <=> D-Tagatose 1,6-bisphosphate. D-Tagatose 6-phosphate + ATP <=> D-Tagatose 1,6-bisphosphate + ADP (R03236, EC 2.7.1.11). Catalysed by 6-phosphofructokinase 1: 132546560.
  D-Tagatose 6-phosphate <=> D-Tagatose 1,6-bisphosphate. CTP + D-Tagatose 6-phosphate <=> CDP + D-Tagatose 1,6-bisphosphate (R03237, EC 2.7.1.11). Catalysed by 6-phosphofructokinase 1: 132546560.
  D-Tagatose 6-phosphate <=> D-Tagatose 1,6-bisphosphate. UTP + D-Tagatose 6-phosphate <=> UDP + D-Tagatose 1,6-bisphosphate (R03238, EC 2.7.1.11). Catalysed by 6-phosphofructokinase 1: 132546560.
  D-Tagatose 6-phosphate <=> D-Tagatose 1,6-bisphosphate. ITP + D-Tagatose 6-phosphate <=> IDP + D-Tagatose 1,6-bisphosphate (R03239, EC 2.7.1.11). Catalysed by 6-phosphofructokinase 1: 132546560.
  D-Galactose <=> Galactitol. D-Galactose + NADPH + H+ <=> Galactitol + NADP+ (R01095, EC 1.1.1.21). Catalysed by aldehyde reductase: 132549323.
  UDP-alpha-D-galactose => Lactose. UDP-alpha-D-galactose + D-Glucose <=> UDP + Lactose (R00503, EC 2.4.1.22). Catalysed by beta-1,4-galactosyltransferase 1: 132550831.
  Lactose => alpha-D-Glucose + D-Galactose. Lactose + H2O <=> alpha-D-Glucose + D-Galactose (R01678, EC 3.2.1.23). Catalysed by beta-galactosidase: 132565459, 132565477.
  alpha-D-Glucose <=> alpha-D-Glucose 6-phosphate. ATP + alpha-D-Glucose <=> ADP + alpha-D-Glucose 6-phosphate (R01786, EC 2.7.1.1). Catalysed by hexokinase: 132559079.
  alpha-D-Glucose 6-phosphate <=> alpha-D-Glucose. alpha-D-Glucose 6-phosphate + H2O <=> alpha-D-Glucose + Orthophosphate (R01788, EC 3.1.3.9). Catalysed by glucose-6-phosphatase: 132562385.
  Sucrose => D-Glucose + D-Fructose. Sucrose + H2O <=> D-Fructose + D-Glucose (R00801, EC 3.2.1.10, 3.2.1.20, 3.2.1.48). Catalysed by alpha-glucosidase: 132557176; sucrase-isomaltase: 132561884; maltase-glucoamylase: 132556965; lysosomal alpha-glucosidase: 132547258.
  D-Glucose 1-phosphate <=> UDP-glucose. UTP + D-Glucose 1-phosphate <=> Diphosphate + UDP-glucose (R00289, EC 2.7.7.9). Catalysed by UTP--glucose-1-phosphate uridylyltransferase: 132549056.
  D-Glucose 1-phosphate <=> alpha-D-Glucose 6-phosphate (R00959, EC 5.4.2.2). Catalysed by phosphoglucomutase: 132552481; phosphoglucomutase / phosphopentomutase: 132558289.
